Nitrogen metabolism in Flavobacterium daejeonense DSM 17708
Subsystem of EMBL GEMs Flavobacterium daejeonense DSM 17708, a genome-scale metabolic model of Flavobacterium daejeonense DSM 17708. It holds 10 reactions and 7 genes.
The model file names no subsystems; reactions are grouped by the subsystem or pathway that their identifiers have in BiGG, VMH, KEGG or MetaCyc, so a group may be only a fragment of its pathway.

1. Agmatine deaminase, EC 3.5.3.12
   Agmatine + H2O -> H+ + Ammonium + N-Carbamoylputrescine  (cytosol)
   Genes: WP_026713778.1

2. N-carbamoylputrescine amidohydrolase
   2 H+ + 2 H2O + N-Carbamoylputrescine -> Bicarbonate + Ammonium + Putrescine  (cytosol)
   Genes: WP_026713780.1

3. Allantoinase, EC 3.5.2.5
   Allantoin + H2O -> Allantoate + H+  (cytosol)
   Genes: WP_026715422.1

4. GLYCL 2, EC 2.1.2.10
   CO2 + 5,10-Methylenetetrahydrofolate + Nicotinamide adenine dinucleotide - reduced + Ammonium -> Glycine + Nicotinamide adenine dinucleotide + 5,6,7,8-Tetrahydrofolate  (cytosol)
   Genes: WP_026714998.1

5. Carboxylic acid dissociation
   CO2 + H2O <-> Carbonic acid  (cytosol)
   Genes: WP_026714084.1

6. Ferredoxin-nitrate reductase, EC 1.7.7.2
   2 H+ + Nitrate + 2 Reduced ferredoxin -> H2O + Nitrite + 2 Oxidized ferredoxin  (cytosol)
   Genes: WP_026714218.1

7. Nitric Oxide reductase (cytochrome b) periplasmic
   Menaquinol 8 [cytosol] + 2 Nitric oxide [periplasm] -> Menaquinone 8 [cytosol] + H2O [periplasm] + Nitrous oxide [periplasm]
   Genes: WP_051590626.1

8. Nitrite Reductase (Ubiquinole-8, periplasm)
   3 Ubiquinol-8 [cytosol] + 2 H+ [periplasm] + Nitrite [periplasm] -> 3 Ubiquinone-8 [cytosol] + 2 H2O [periplasm] + Ammonium [periplasm]

9. Nitrite Reductase (Menaquinole-8, periplasm)
   3 Menaquinol 8 [cytosol] + 2 H+ [periplasm] + Nitrite [periplasm] -> 3 Menaquinone 8 [cytosol] + 2 H2O [periplasm] + Ammonium [periplasm]

10. Ureidoglycolate hydrolase, EC 3.5.3.19
   2 H+ + H2O + (-)-Ureidoglycolate -> CO2 + Glyoxylate + 2 Ammonium  (cytosol)

Genes: WP_026713778.1, WP_026715422.1, WP_026713780.1, WP_026714998.1, WP_026714084.1, WP_026714218.1, WP_051590626.1